A KEGG organism pathway
Organism: Ornithorhynchus anatinus (platypus) (Eukaryotes > Animals > Mammals > Monotremata)
Projected from a reference pathway through KEGG orthologs, so not all of it need apply to this organism.

Interactions and regulation (reference wiring, genes placed by orthology):
- Key: -> activation, -| inhibition, => induced expression, =| repressed expression, --- binding, -+- dissociation, ..> indirect effect, -/- lost interaction, ... state change.
- RORA/RORB/RORC is linked to BMAL1 and CRY2/CRY1 (relation type not given)
- CREB1 is linked to PER1/PER2 (relation type not given)
- NR1D1/NR1D2 is linked to BMAL1 and CRY2/CRY1 (relation type not given)
- BHLHE40/BHLHE41 is linked to BMAL1 (relation type not given)
- DBP is linked to RORA/RORB/RORC, NR1D1/NR1D2 and PER1/PER2 (relation type not given)
- The complex of CRY2/CRY1 + PER2 + CSNK1D/100090166 [CSNK1E] is linked to the complex of BMAL1 + CLOCK/NPAS2/PASD1 (relation type not given)
- The complex of BMAL1 + CLOCK/NPAS2/PASD1 is linked to CRY2/CRY1, PER1/PER2, BHLHE40/BHLHE41, DBP and NR1D1/NR1D2 (relation type not given)
- CSNK1D/100090166 [CSNK1E] is linked to PER1/PER2 (relation type not given)
- The complex of RBX1 group (RBX1, CUL1, SKP1, 100082264 [SKP1]) + FBXW11/BTRC is linked to PER1/PER2 (relation type not given)
- RBX1 group is linked to CRY2/CRY1 (relation type not given)
- The complex of RBX1 group + FBXL3 is linked to CRY2/CRY1 (relation type not given)
- PRKAA1 group (PRKAA1, PRKAA2, PRKAB2, PRKAB1, PRKAG1, PRKAG2, PRKAG3) is linked to CRY2/CRY1 (relation type not given)

Genes:
- CLOCK (100075694): circadian locomoter output cycles protein kaput-like [K02223; EC 2.3.1.48]
- CRY2 (100075977): cryptochrome [K02295]
- CRY1 (100077381): cryptochrome [K02295]
- BMAL1 (100076088): aryl hydrocarbon receptor nuclear translocator-like protein 1 [K02296]
- PER2 (100074740): period circadian protein homolog 2 isoform X1 [K02633]
- 100082264: S-phase kinase-associated protein 1-like [K03094]
- SKP1 (100082731): S-phase kinase-associated protein 1-like [K03094]
- CUL1 (100073945): cullin-1-like [K03347]
- FBXW11 (100076818): F-box/WD repeat-containing protein 11-like [K03362]
- BTRC (100080584): beta-transducin repeat containing E3 ubiquitin protein ligase [K03362]
- NR1D1 (103167585): nuclear receptor subfamily 1 group D member 1 [K03728]
- BHLHE40 (100075881): class B basic helix-loop-helix protein 2 [K03729]
- BHLHE41 (103168768): class B basic helix-loop-helix protein 3 [K03730]
- RBX1 (100076928): RING-box protein 1-like [K03868; EC 2.3.2.32]
- CREB1 (100093310): cyclic AMP-responsive element-binding protein 1-like [K05870]
- PRKAA1 (100075352): protein kinase, AMP-activated, alpha 1 catalytic subunit [K07198; EC 2.7.11.31]
- PRKAA2 (100088284): 5'-AMP-activated protein kinase catalytic subunit alpha-2 isoform X1 [K07198; EC 2.7.11.31]
- PRKAB2 (100083731): 5'-AMP-activated protein kinase subunit beta-2-like [K07199]
- PRKAB1 (100093063): 5'-AMP-activated protein kinase subunit beta-1 [K07199]
- PRKAG1 (100080957): 5'-AMP-activated protein kinase subunit gamma-1 [K07200]
- PRKAG2 (100082459): 5'-AMP-activated protein kinase subunit gamma-2-like [K07200]
- PRKAG3 (100082856): 5'-AMP-activated protein kinase subunit gamma-3 [K07200]
- NR1D2 (100077930): nuclear receptor subfamily 1 group D member 2 isoform X1 [K08531]
- RORA (100079841): nuclear receptor ROR-alpha isoform X1 [K08532]
- RORB (100075132): nuclear receptor ROR-beta isoform X1 [K08533]
- RORC (100089518): nuclear receptor ROR-gamma [K08534]
- CSNK1D (100088374): casein kinase I isoform delta-like [K08959; EC 2.7.11.1]
- 100090166: casein kinase I isoform epsilon-like [K08960; EC 2.7.11.1]
- NPAS2 (100076285): neuronal PAS domain-containing protein 2 [K09026]
- PASD1 (100082318): neuronal PAS domain-containing protein 2 [K09026]
- DBP (103168516): albumin D box-binding protein [K09056]
- FBXL3 (100081796): F-box/LRR-repeat protein 3 [K10269]
- PER1 (100088483): period circadian protein homolog 1 [K21944]

Name of this pathway: Circadian rhythm - Ornithorhynchus anatinus (platypus)
KEGG pathway oaa04710
Class: Organismal Systems > Environmental adaptation
